Tetrahydrofolate interconversion in Paenibacillus vortex V453

Class: One-carbon metabolism. Proteins placed by automatic annotation (unreviewed entries).

Member: glycine hydroxymethyltransferase (EC 2.1.2.1). Genes: glyA (PVOR_32046, A0A2R9SL24)
  (6R)-5,10-methylene-5,6,7,8-tetrahydrofolate + glycine + H2O = (6S)-5,6,7,8-tetrahydrofolate + L-serine [RHEA:15481]
Member: methylenetetrahydrofolate dehydrogenase (NADP(+)) (EC 1.5.1.5); methenyltetrahydrofolate cyclohydrolase (EC 3.5.4.9). Genes: folD (PVOR_13025, A0A2R9SWZ4)
  (6R)-5,10-methylene-5,6,7,8-tetrahydrofolate + NADP(+) = (6R)-5,10-methenyltetrahydrofolate + NADPH [RHEA:22812]
  (6R)-5,10-methenyltetrahydrofolate + H2O = (6R)-10-formyltetrahydrofolate + H(+) [RHEA:23700]
Member: methenyltetrahydrofolate cyclohydrolase (EC 3.5.4.9); methylenetetrahydrofolate dehydrogenase (NADP(+)) (EC 1.5.1.5). Genes: folD (PVOR_20919, A0A2R9SQZ6)
  (6R)-5,10-methenyltetrahydrofolate + H2O = (6R)-10-formyltetrahydrofolate + H(+) [RHEA:23700]
  (6R)-5,10-methylene-5,6,7,8-tetrahydrofolate + NADP(+) = (6R)-5,10-methenyltetrahydrofolate + NADPH [RHEA:22812]
Other members. Genes: PVOR_12145 (A0A2R9SWC3)
